A KEGG organism pathway
Organism: Weissella paramesenteroides (Prokaryotes > Bacteria > Bacilli > Weissella)
Derived from the reference map by orthology, which does not show that the pathway is active here.

Reactions:
* dTDP-glucose => dTDP-4-oxo-6-deoxy-D-glucose. dTDP-glucose <=> dTDP-4-oxo-6-deoxy-D-glucose + H2O (R06513, EC 4.2.1.46). Catalysed by dTDP-glucose 4,6-dehydratase: rfbB (CO680_07350).
* D-Glucose 1-phosphate <=> UDP-glucose. UTP + D-Glucose 1-phosphate <=> Diphosphate + UDP-glucose (R00289, EC 2.7.7.9). Catalysed by UTP--glucose-1-phosphate uridylyltransferase: galU (CO680_05980).
* N-Acetyl-alpha-D-glucosamine 1-phosphate => UDP-N-acetyl-alpha-D-glucosamine. UTP + N-Acetyl-alpha-D-glucosamine 1-phosphate <=> Diphosphate + UDP-N-acetyl-alpha-D-glucosamine (R00416, EC 2.7.7.23). Catalysed by bifunctional UDP-N-acetylglucosamine pyrophosphorylase / glucosamine-1-phosphate N-acetyltransferase: glmU (CO680_06940).

Other genes on the map:
* galE (CO680_00130): UDP-glucose 4-epimerase GalE [K01784; EC 5.1.3.2]
* CO680_07325: epimerase [K01784; EC 5.1.3.2]
* glf (CO680_04625): UDP-galactopyranose mutase [K01854; EC 5.4.99.9]

This pathway is O-Antigen nucleotide sugar biosynthesis - Weissella paramesenteroides.
KEGG pathway wpa00541
Class: Metabolism > Glycan biosynthesis and metabolism
